NID1
Organism: Callithrix jacchus

Receptors in cell-cell communication lists:
ITGA3: listed by ConnectomeDB2025; inferred from the human pair; PMID 1527019
ITGAV: listed by ConnectomeDB2025; inferred from the human pair; PMID 7797588, 9686320
ITGB1: listed by ConnectomeDB2025; inferred from the human pair; PMID 1527019
ITGB3: listed by ConnectomeDB2025; inferred from the human pair; PMID 7797588, 8831898, 9686320
NCR2: listed by ConnectomeDB2025; inferred from the human pair; PMID 30228939
PTPRF: listed by ConnectomeDB2025; inferred from the human pair; PMID 9647658